One subsystem of EMBL GEMs Hydrogenovibrio halophilus DSM 15072, a genome-scale metabolic model of Hydrogenovibrio halophilus DSM 15072: 5 reactions and 3 genes.
The model file names no subsystems; reactions are grouped by the subsystem or pathway that their identifiers have in BiGG, VMH, KEGG or MetaCyc, so a group may be only a fragment of its pathway.

1. Hydroxymethylpyrimidine kinase (CTP)
   4-Amino-5-hydroxymethyl-2-methylpyrimidine + CTP => 4-Amino-2-methyl-5-phosphomethylpyrimidine + CDP + H+  (cytosol)
   Genes: WP_083919096.1

2. Hydroxymethylpyrimidine kinase (UTP)
   4-Amino-5-hydroxymethyl-2-methylpyrimidine + UTP => 4-Amino-2-methyl-5-phosphomethylpyrimidine + H+ + UDP  (cytosol)
   Genes: WP_083919096.1

3. Hydroxymethylpyrimidine kinase (GTP)
   4-Amino-5-hydroxymethyl-2-methylpyrimidine + GTP => 4-Amino-2-methyl-5-phosphomethylpyrimidine + GDP + H+  (cytosol)
   Genes: WP_083919096.1

4. 5,10-methylenetetrahydrofolate reductase (FADH2), EC 1.7.99.5
   FADH2 + H+ + 5,10-Methylenetetrahydrofolate => 5-Methyltetrahydrofolate + FAD  (cytosol)
   Genes: WP_083919115.1

5. Phosphopantothenate-cysteine ligase, EC 6.3.2.5
   D-4'-Phosphopantothenate + CTP + L-Cysteine => N-((R)-4-Phosphopantothenoyl)-L-cysteine + CDP + H+ + Phosphate  (cytosol)
   Genes: WP_019894688.1

Genes: WP_083919096.1, WP_083919115.1, WP_019894688.1

Subsystem: Vitamins and Cofactor Biosynthesis